MapMan bin: Protein modification > glycosylation > O-linked glycosylation > hydroxyproline O-linked glycosylation > hydroxyproline-O-galactosyltransferase (GALT)
Species: Elaeis guineensis
Database: MapMan bin assignment (PLAZA 5.0)
Identifier: 18.1.2.1.5
Parent bin: Protein modification > glycosylation > O-linked glycosylation > hydroxyproline O-linked glycosylation

Genes assigned to this bin (2):
- p5.00_sc00136_p0040
- p5.00_sc00027_p0126
